Organism: Mariniradius saccharolyticus AK6. Proteins placed by automatic annotation (unreviewed entries).

Sub-pathway: glycine from L-serine
Step 1 of 1: glycine hydroxymethyltransferase (EC 2.1.2.1). Genes: glyA (C943_00739, M7XCX6)
  (6R)-5,10-methylene-5,6,7,8-tetrahydrofolate + glycine + H2O = (6S)-5,6,7,8-tetrahydrofolate + L-serine [RHEA:15481]

Pathway: glycine biosynthesis (amino-acid biosynthesis) in Mariniradius saccharolyticus AK6.
